Organism: Pyrus bretschneideri
Source: PlantRegMap
Method: promoter scan with the factor's binding motif, no further support

Genes with the motif in their promoter (129):
Pbr037486.1, Pbr005837.1, Pbr011995.1, Pbr007190.1, Pbr037074.1, Pbr001443.1, Pbr025033.1, Pbr031052.1, Pbr007002.1, Pbr027857.1, Pbr017994.1, Pbr038803.1, Pbr004613.1, Pbr036902.1, Pbr019625.1, Pbr015749.1, Pbr036194.1, Pbr010126.1, Pbr031960.1, Pbr013309.1, Pbr010209.1, Pbr029811.1, Pbr018495.1, Pbr042102.1, Pbr007129.1,
Pbr010931.1, Pbr008802.1, Pbr042117.1, Pbr015228.1, Pbr002559.1, Pbr019989.1, Pbr030471.1, Pbr011462.1, Pbr013052.1, Pbr038219.1, Pbr008785.1, Pbr023082.1, Pbr030479.1, Pbr035223.1, Pbr039103.1, Pbr007900.1, Pbr028396.1, Pbr017576.1, Pbr019461.1, Pbr037483.1, Pbr026221.1, Pbr032845.1, Pbr013807.1, Pbr012640.1, Pbr022346.1,
Pbr017501.1, Pbr039047.1, Pbr003535.2, Pbr028269.1, Pbr004339.1, Pbr012857.1, Pbr037836.2, Pbr008415.1, Pbr008729.1, Pbr025041.1, Pbr021087.1, Pbr013296.1, Pbr029984.1, Pbr022452.1, Pbr038289.1, Pbr001936.1, Pbr002852.1, Pbr018903.1, Pbr016624.1, Pbr042252.1, Pbr016810.1, Pbr001707.1, Pbr011213.1, Pbr012570.1, Pbr040713.1,
Pbr008028.2, Pbr010502.1, Pbr029962.1, Pbr016430.1, Pbr012735.1, Pbr027098.1, Pbr030243.1, Pbr012671.1, Pbr001371.1, Pbr022864.1, Pbr010160.1, Pbr026534.1, Pbr014788.1, Pbr036921.1, Pbr003976.1, Pbr027705.1, Pbr018609.1, Pbr042796.1, Pbr032056.1, Pbr013315.1, Pbr027332.1, Pbr032075.1, Pbr023936.1, Pbr009836.1, Pbr015691.1,
Pbr005571.1, Pbr037264.1, Pbr005679.1, Pbr026981.1, Pbr016158.1, Pbr009514.1, Pbr015120.1, Pbr041127.1, Pbr008487.2, Pbr042740.1, Pbr039197.1, Pbr013151.1, Pbr015947.2, Pbr002492.1, Pbr029690.1, Pbr010666.1, Pbr008422.1, Pbr025851.1, Pbr031118.1, Pbr028588.1, Pbr007908.1, Pbr007673.1, Pbr005360.1, Pbr031739.1, Pbr034525.1,
Pbr001031.1, Pbr030601.1, Pbr024070.1, Pbr009212.1

Regulon: Pbr032979.1 targets
